# RNA degradation - Gordonia terrae
KEGG pathway gta03018
Organism: Gordonia terrae (Prokaryotes > Bacteria > Actinomycetota > Gordonia)
Derived from the reference map by orthology, which does not show that the pathway is active here.
Class: Genetic Information Processing > Folding, sorting and degradation

Genes:
* BCM27_10675: ribonuclease E [K08300; EC 3.1.26.12]
* BCM27_08255: phosphopyruvate hydratase [K01689; EC 4.2.1.11]
* BCM27_11200: polyribonucleotide nucleotidyltransferase [K00962; EC 2.7.7.8]
* BCM27_10315: ATP-dependent RNA helicase [K05592; EC 5.6.2.7]
* BCM27_04085: DEAD/DEAH box helicase [K03654; EC 5.6.2.4]
* BCM27_09945: transcription termination factor Rho [K03628]
* BCM27_11305: ribonuclease J [K12574; EC 3.1.-.-]
* BCM27_03720: heat-shock protein Hsp70 [K04043]
* BCM27_06195: molecular chaperone DnaK [K04043]
* BCM27_22210: molecular chaperone DnaK [K04043]
* BCM27_03595: chaperonin GroL [K04077; EC 5.6.1.7]
* BCM27_08935: chaperonin GroL [K04077; EC 5.6.1.7]
* BCM27_18355: chaperonin GroL [K04077; EC 5.6.1.7]
* BCM27_16540: RNA degradosome polyphosphate kinase [K00937; EC 2.7.4.1]
* BCM27_03685: polyphosphate kinase 2 [K22468; EC 2.7.4.34]
* BCM27_09330: polyphosphate kinase 2 [K22468; EC 2.7.4.34]
* BCM27_14095: polyphosphate kinase 2 [K22468; EC 2.7.4.34]
* BCM27_25115: CCA tRNA nucleotidyltransferase [K00974; EC 2.7.7.72, 3.1.3.-, 3.1.4.-]
